Organism: Zostera marina
Source: MapMan bin assignment (PLAZA 5.0)

Genes assigned to this bin (1):
- Zosma05g19900

MapMan bin: Protein biosynthesis > ribosome biogenesis > large ribosomal subunit (LSU) > LSU processome > pre-60S ribosomal subunit nuclear assembly > assembly factor (RID3)
Identifier: 17.1.2.2.1.13
Parent bin: Protein biosynthesis > ribosome biogenesis > large ribosomal subunit (LSU) > LSU processome > pre-60S ribosomal subunit nuclear assembly
